Organism: Bemisia tabaci. Proteins placed by automatic annotation (unreviewed entries).

Member: glycerol-3-phosphate dehydrogenase (NAD(+)) (EC 1.1.1.8). Genes: A0A7S5HG16
  sn-glycerol 3-phosphate + NAD(+) = dihydroxyacetone phosphate + NADH + H(+) [RHEA:11092]

Pathway: alpha-glycerophosphate cycle (phospholipid metabolism) in Bemisia tabaci.
